Transport, extracellular in Brochothrix thermosphacta DSM 20171 (part 1 of 2)
Subsystem of AGORA2 Brochothrix thermosphacta DSM 20171, a genome-scale metabolic model of Brochothrix thermosphacta DSM 20171, version 2.01. It holds 158 reactions and 139 genes.

- meso-2,6-Diaminoheptanedioate [extracellular space] + H+ [extracellular space] <=> meso-2,6-Diaminoheptanedioate [cytosol] + H+ [cytosol]. meso-2,6-Diaminoheptanedioate transport via proton symport, reversible, no gene assigned.
- 3-methyl-2-oxopentanoate [extracellular space] + H+ [extracellular space] <=> 3-methyl-2-oxopentanoate [cytosol] + H+ [cytosol]. 3-Methyl-2-oxopentanoate transport via proton symport reversible, no gene assigned.
- 4-Aminobenzoate [extracellular space] + H+ [extracellular space] => 4-Aminobenzoate [cytosol] + H+ [cytosol]. 4-aminobenzoic acid transport via proton symport, no gene assigned.
- 4-hydroxybenzoate [extracellular space] + H+ [extracellular space] <=> 4-hydroxybenzoate [cytosol] + H+ [cytosol]. 4-Hydroxybenzoate transport via proton symport, no gene assigned. MetaNetX MNXR5264.
- Acetaldehyde [extracellular space] <=> Acetaldehyde [cytosol]. Acetaldehyde Reversible Transport, no gene assigned. MetaNetX MNXR95212.
- N-acetyl-D-glucosamine [extracellular space] + Phosphoenolpyruvate [cytosol] => N-acetyl-D-glucosamine 6-phosphate(2-) [cytosol] + Pyruvate [cytosol]. N-Acetyl-D-glucosamine transport via PEP:Pyr PTS (EC 2.7.1.69), encoded by (g.240107.CDS.2322 or g.240107.CDS.2206) and (g.240107.CDS.2206 or g.240107.CDS.2322) and g.240107.CDS.64 and g.240107.CDS.367. MetaNetX MNXR81468.
- (R)-Acetoin [extracellular space] <=> (R)-Acetoin [cytosol]. R acetoin diffusion, no gene assigned.
- Acetate [extracellular space] <=> Acetate [cytosol]. acetate transporter, no gene assigned.
- Adenosine [extracellular space] + H+ [extracellular space] <=> Adenosine [cytosol] + H+ [cytosol]. Adenosine Transport Cnt3, encoded by g.240107.CDS.708. MetaNetX MNXR491.
- L-alanyl-L-aspartate [extracellular space] + ATP [cytosol] + H2O [cytosol] => ADP [cytosol] + L-alanyl-L-aspartate [cytosol] + H+ [cytosol] + phosphate [cytosol]. L-alanyl-L-aspartate transport via ABC system, encoded by g.240107.CDS.2112 or (g.240107.CDS.2189 or g.240107.CDS.982) or (g.240107.CDS.176 or g.240107.CDS.2075 or g.240107.CDS.2195 or g.240107.CDS.398 or g.240107.CDS.2286 or g.240107.CDS.2328). MetaNetX MNXR66728.
- L-alanyl-L-glutamine [extracellular space] + ATP [cytosol] + H2O [cytosol] => ADP [cytosol] + L-alanyl-L-glutamine [cytosol] + H+ [cytosol] + phosphate [cytosol]. L-alanyl-L-glutamine transport via ABC system, encoded by g.240107.CDS.2112 or (g.240107.CDS.982 or g.240107.CDS.2189) or (g.240107.CDS.2286 or g.240107.CDS.2328 or g.240107.CDS.176 or g.240107.CDS.2075 or g.240107.CDS.2195 or g.240107.CDS.398). MetaNetX MNXR66733.
- L-alanyl-L-glutamate [extracellular space] + ATP [cytosol] + H2O [cytosol] => ADP [cytosol] + L-alanyl-L-glutamate [cytosol] + H+ [cytosol] + phosphate [cytosol]. L-alanyl-L-glutamate transport via ABC system, encoded by g.240107.CDS.2112 or (g.240107.CDS.982 or g.240107.CDS.2189) or (g.240107.CDS.176 or g.240107.CDS.398 or g.240107.CDS.2195 or g.240107.CDS.2075 or g.240107.CDS.2286 or g.240107.CDS.2328). MetaNetX MNXR27782.
- L-alanylglycine [extracellular space] + ATP [cytosol] + H2O [cytosol] => ADP [cytosol] + L-alanylglycine [cytosol] + H+ [cytosol] + phosphate [cytosol]. L-alanylglycine transport via ABC system, encoded by g.240107.CDS.2112 or (g.240107.CDS.2189 or g.240107.CDS.982) or (g.240107.CDS.176 or g.240107.CDS.398 or g.240107.CDS.2195 or g.240107.CDS.2075 or g.240107.CDS.2328 or g.240107.CDS.2286). MetaNetX MNXR66734.
- L-alanyl-L-histidine [extracellular space] + ATP [cytosol] + H2O [cytosol] => ADP [cytosol] + L-alanyl-L-histidine [cytosol] + H+ [cytosol] + phosphate [cytosol]. L-alanyl-L-histidine transport via ABC system, encoded by g.240107.CDS.2112 or (g.240107.CDS.2189 or g.240107.CDS.982) or (g.240107.CDS.176 or g.240107.CDS.2195 or g.240107.CDS.398 or g.240107.CDS.2075 or g.240107.CDS.2328 or g.240107.CDS.2286). MetaNetX MNXR66735.
- L-alanyl-L-leucine [extracellular space] + ATP [cytosol] + H2O [cytosol] => ADP [cytosol] + L-alanyl-L-leucine [cytosol] + H+ [cytosol] + phosphate [cytosol]. L-alanyl-L-leucine transport via ABC system, encoded by g.240107.CDS.2112 or (g.240107.CDS.982 or g.240107.CDS.2189) or (g.240107.CDS.2328 or g.240107.CDS.2286 or g.240107.CDS.2075 or g.240107.CDS.398 or g.240107.CDS.2195 or g.240107.CDS.176). MetaNetX MNXR66736.
- L-alanyl-L-threonine [extracellular space] + ATP [cytosol] + H2O [cytosol] => ADP [cytosol] + L-alanyl-L-threonine [cytosol] + H+ [cytosol] + phosphate [cytosol]. L-alanyl-L-threonine transport via ABC system, encoded by g.240107.CDS.2112 or (g.240107.CDS.982 or g.240107.CDS.2189) or (g.240107.CDS.2286 or g.240107.CDS.2328 or g.240107.CDS.176 or g.240107.CDS.398 or g.240107.CDS.2195 or g.240107.CDS.2075). MetaNetX MNXR79909.
- Arbutin [extracellular space] + Phosphoenolpyruvate [cytosol] => Arbutin 6-phosphate [cytosol] + Pyruvate [cytosol]. arbutin transport via PEP:Pyr PTS, encoded by g.240107.CDS.367 and (g.240107.CDS.116 or g.240107.CDS.1392 or g.240107.CDS.1998 or g.240107.CDS.1727 or g.240107.CDS.1855 or g.240107.CDS.253 or g.240107.CDS.252) and g.240107.CDS.64 and (g.240107.CDS.116 or g.240107.CDS.252 or g.240107.CDS.1855 or g.240107.CDS.253 or g.240107.CDS.1727 or g.240107.CDS.1392 or g.240107.CDS.1998) and (g.240107.CDS.116 or g.240107.CDS.252 or g.240107.CDS.1855 or g.240107.CDS.253 or g.240107.CDS.1727 or g.240107.CDS.1392 or g.240107.CDS.1998). MetaNetX MNXR27756.
- L-arabinose [extracellular space] + ATP [cytosol] + H2O [cytosol] => ADP [cytosol] + L-arabinose [cytosol] + H+ [cytosol] + phosphate [cytosol]. L-arabinose transport via ABC system (EC 3.6.3.17), encoded by (g.240107.CDS.127 and g.240107.CDS.389 and g.240107.CDS.19) or (g.240107.CDS.212 or g.240107.CDS.2168 or g.240107.CDS.806). MetaNetX MNXR774.
- Arsenobetaine [extracellular space] + ATP [cytosol] + H2O [cytosol] => ADP [cytosol] + Arsenobetaine [cytosol] + H+ [cytosol] + phosphate [cytosol]. arsenobetaine transport in via ABC system, encoded by g.240107.CDS.2037 and g.240107.CDS.2280 and g.240107.CDS.2143. MetaNetX MNXR79898.
- arsenite [extracellular space] <=> arsenite [cytosol]. arsenite transport via diffusion, encoded by g.240107.CDS.850. MetaNetX MNXR854.
- arsenate [extracellular space] <=> arsenate [cytosol]. Arsenate transport via permease, encoded by g.240107.CDS.850. MetaNetX MNXR66725.
- ATP [cytosol] + Biotin [extracellular space] + H2O [cytosol] => ADP [cytosol] + Biotin [cytosol] + H+ [cytosol] + phosphate [cytosol]. Biotin transport via ABC system, encoded by g.240107.CDS.1617. MetaNetX MNXR27598.
- Benzamide [extracellular space] + H+ [extracellular space] <=> Benzamide [cytosol] + H+ [cytosol]. Benzamide transport via proton symport, no gene assigned.
- benzoate [cytosol] => benzoate [extracellular space]. beta-glucuronidase reaction product export Benzoate, no gene assigned.
- calcium(2+) [extracellular space] + H+ [cytosol] => calcium(2+) [cytosol] + H+ [extracellular space]. Calcium transport via proton antiport, irreversible, no gene assigned. MetaNetX MNXR1036.
- ATP [cytosol] + Cadmium [cytosol] + H2O [cytosol] => ADP [cytosol] + Cadmium [extracellular space] + H+ [cytosol] + phosphate [cytosol]. cadmium transport out via ABC system (EC 3.6.3.3, 3.6.3.46), encoded by g.240107.CDS.1479 or g.240107.CDS.905 or g.240107.CDS.1572. MetaNetX MNXR19981.
- cellobiose [extracellular space] + Phosphoenolpyruvate [cytosol] => 6-Phospho-beta-D-glucosyl-(1,4)-D-glucose [cytosol] + Pyruvate [cytosol]. cellobiose transport via PEPPyr PTS, encoded by ((g.240107.CDS.2354 or g.240107.CDS.1944) and (g.240107.CDS.2311 or g.240107.CDS.1833 or g.240107.CDS.1180)) or (g.240107.CDS.1010 or g.240107.CDS.1716 or g.240107.CDS.2030). MetaNetX MNXR66727.
- ATP [cytosol] + L-cysteinylglycine [extracellular space] + H2O [cytosol] => ADP [cytosol] + L-cysteinylglycine [cytosol] + H+ [cytosol] + phosphate [cytosol]. L-cysteinylglycine transport via ABC system, encoded by g.240107.CDS.2112 or (g.240107.CDS.982 or g.240107.CDS.2189) or (g.240107.CDS.2328 or g.240107.CDS.2286 or g.240107.CDS.2075 or g.240107.CDS.2195 or g.240107.CDS.398 or g.240107.CDS.176). MetaNetX MNXR1130.
- Choline [extracellular space] + H+ [extracellular space] <=> Choline [cytosol] + H+ [cytosol]. choline transport via proton symport, reversible, encoded by g.240107.CDS.2089. MetaNetX MNXR1146.
- CO2 [extracellular space] <=> CO2 [cytosol]. CO2 Transporter via Diffusion, no gene assigned. MetaNetX MNXR96810.
- Co2+ [cytosol] <=> Co2+ [extracellular space]. cobalt transport in/out via permease (no H+), encoded by g.240107.CDS.1905 or g.240107.CDS.707 or g.240107.CDS.1470. MetaNetX MNXR82021.
- chromate [cytosol] + H+ [extracellular space] <=> chromate [extracellular space] + H+ [cytosol]. chromate transport out via proton antiport, encoded by g.240107.CDS.2313. MetaNetX MNXR79905.
- cytosine [extracellular space] + H+ [extracellular space] => cytosine [cytosol] + H+ [cytosol]. cytosine transport in via proton symport, no gene assigned.
- ATP [cytosol] + crotonobetaine [extracellular space] + H2O [cytosol] => ADP [cytosol] + crotonobetaine [cytosol] + H+ [cytosol] + phosphate [cytosol]. Crotono-betaine ABC transport, encoded by g.240107.CDS.2037 and g.240107.CDS.2280 and g.240107.CDS.2143. MetaNetX MNXR1315.
- Cytidine [extracellular space] + H+ [extracellular space] <=> Cytidine [cytosol] + H+ [cytosol]. Cytidine Transport in via Proton Symport, Reversible, encoded by g.240107.CDS.708. MetaNetX MNXR1379.
- 2-deoxyadenosine [extracellular space] + H+ [extracellular space] <=> 2-deoxyadenosine [cytosol] + H+ [cytosol]. deoxyadenosine transport in via proton symport reversible, encoded by g.240107.CDS.708 and unknown gene. MetaNetX MNXR1406.
- D-alanine [extracellular space] + H+ [extracellular space] <=> D-alanine [cytosol] + H+ [cytosol]. D-Alanine Transport via Proton Symport, encoded by g.240107.CDS.1839 or (g.240107.CDS.1839 and unknown gene). MetaNetX MNXR97135.
- Deoxycytidine [extracellular space] + H+ [extracellular space] <=> Deoxycytidine [cytosol] + H+ [cytosol]. deoxycytidine transport in via proton symport reversible, encoded by g.240107.CDS.708. MetaNetX MNXR1480.
- 2-Dehydro-3-deoxy-D-gluconate [extracellular space] + H+ [extracellular space] <=> 2-Dehydro-3-deoxy-D-gluconate [cytosol] + H+ [cytosol]. 2-dehydro-3-deoxy-D-gluconate transport via proton symport, reversible, encoded by g.240107.CDS.477. MetaNetX MNXR1483.
- ATP [cytosol] + Dextrin [extracellular space] + H2O [cytosol] => ADP [cytosol] + Dextrin [cytosol] + H+ [cytosol] + phosphate [cytosol]. Dextrin uptake via ABC transporter, no gene assigned.
- Deoxyguanosine [extracellular space] + H+ [extracellular space] => Deoxyguanosine [cytosol] + H+ [cytosol]. deoxyguanosine transport in via proton symport, encoded by g.240107.CDS.708. MetaNetX MNXR1529.
- Deoxyinosine [extracellular space] + H+ [extracellular space] => Deoxyinosine [cytosol] + H+ [cytosol]. deoxyinosine transport in via proton symport, encoded by g.240107.CDS.708. MetaNetX MNXR1603.
- ATP [cytosol] + 2-deoxy-D-ribose [extracellular space] + H2O [cytosol] => ADP [cytosol] + 2-deoxy-D-ribose [cytosol] + H+ [cytosol] + phosphate [cytosol]. Deoxyribose transport via ABC system, encoded by g.240107.CDS.403 and g.240107.CDS.55 and g.240107.CDS.286 and g.240107.CDS.196. MetaNetX MNXR53371.
- H+ [extracellular space] + D-serine [extracellular space] <=> H+ [cytosol] + D-serine [cytosol]. d_Serine transport via proton symport, encoded by g.240107.CDS.1839. MetaNetX MNXR1803.
- Deoxyuridine [extracellular space] + H+ [extracellular space] => Deoxyuridine [cytosol] + H+ [cytosol]. deoxyuridine transport in via proton symport, encoded by g.240107.CDS.708. MetaNetX MNXR1815.
- Ethanolamine [extracellular space] + H+ [extracellular space] => Ethanolamine [cytosol] + H+ [cytosol]. Ethanolamine transport in via proton symport, encoded by g.240107.CDS.690. MetaNetX MNXR1925.
- Ethanol [extracellular space] + H+ [extracellular space] <=> Ethanol [cytosol] + H+ [cytosol]. ethanol reversible transport via proton symport, no gene assigned.
- ATP [cytosol] + Fe3+ [extracellular space] + H2O [cytosol] => ADP [cytosol] + Fe3+ [cytosol] + H+ [cytosol] + phosphate [cytosol]. iron (III) transport via ABC system (EC 3.6.3.30), no gene assigned. MetaNetX MNXR2227.
- ATP [cytosol] + Ferrichrome [extracellular space] + H2O [cytosol] => ADP [cytosol] + Ferrichrome [cytosol] + H+ [cytosol] + phosphate [cytosol]. Ferrichrome transport via ABC module, encoded by unknown genes and g.240107.CDS.1558. MetaNetX MNXR2233.
- Folate [extracellular space] + H+ [extracellular space] <=> Folate [cytosol] + H+ [cytosol]. Folate Transport via Proton Symport, no gene assigned. MetaNetX MNXR99612.
- Formate [extracellular space] <=> Formate [cytosol]. formate transport via diffusion, no gene assigned.
- D-Fructose [extracellular space] + Phosphoenolpyruvate [cytosol] => D-Fructose 1-phosphate [cytosol] + Pyruvate [cytosol]. D-fructose transport via PEP:Pyr PTS, encoded by (g.240107.CDS.225 or g.240107.CDS.993) and g.240107.CDS.64 and g.240107.CDS.993 and g.240107.CDS.367 and (g.240107.CDS.103 or g.240107.CDS.993). MetaNetX MNXR82881.
- galactitol [extracellular space] + Phosphoenolpyruvate [cytosol] => Galactitol 1-phosphate [cytosol] + Pyruvate [cytosol]. Galactitol transport via PEP:Pyr PTS, encoded by unknown genes and g.240107.CDS.367 and g.240107.CDS.64. MetaNetX MNXR2532.
- ATP [cytosol] + D-Galactose [extracellular space] + H2O [cytosol] => ADP [cytosol] + D-Galactose [cytosol] + H+ [cytosol] + phosphate [cytosol]. D-galactose transport via ABC system (EC 3.6.3.17), no gene assigned. MetaNetX MNXR50923.
- D-Glucosamine [extracellular space] + Phosphoenolpyruvate [cytosol] => D-Glucosamine 6-phosphate [cytosol] + Pyruvate [cytosol]. D-glucosamine transport via PEP:Pyr PTS, encoded by g.240107.CDS.64 and g.240107.CDS.367. MetaNetX MNXR2545.
- ATP [cytosol] + gamma-butyrobetaine [extracellular space] + H2O [cytosol] => ADP [cytosol] + gamma-butyrobetaine [cytosol] + H+ [cytosol] + phosphate [cytosol]. gbbtn[c] ABC transport, encoded by g.240107.CDS.2143 and g.240107.CDS.2037 and g.240107.CDS.2280. MetaNetX MNXR93926.
- D-gluconate [extracellular space] + H+ [extracellular space] <=> D-gluconate [cytosol] + H+ [cytosol]. D-gluconate transport via proton symport, reversible, encoded by g.240107.CDS.554. MetaNetX MNXR2667.
- ATP [cytosol] + D-glucose [extracellular space] + H2O [cytosol] => ADP [cytosol] + D-glucose [cytosol] + H+ [cytosol] + phosphate [cytosol]. D-glucose transport via ABC system (EC 3.6.3.17), encoded by (g.240107.CDS.19 and g.240107.CDS.389 and g.240107.CDS.127) or (g.240107.CDS.2168 or g.240107.CDS.212 or g.240107.CDS.806). MetaNetX MNXR93922.
- D-glucose [extracellular space] + Phosphoenolpyruvate [cytosol] => D-Glucose 6-phosphate [cytosol] + Pyruvate [cytosol]. D-glucose transport via PEP:Pyr PTS, encoded by (g.240107.CDS.343 and unknown genes or (g.240107.CDS.64 and unknown genes and g.240107.CDS.367 and g.240107.CDS.343) or ((g.240107.CDS.490 or g.240107.CDS.868) and (g.240107.CDS.490 or g.240107.CDS.868)). MetaNetX MNXR93928.
- ATP [cytosol] + L-glutamine [extracellular space] + H2O [cytosol] => ADP [cytosol] + L-glutamine [cytosol] + H+ [cytosol] + phosphate [cytosol]. L-glutamine transport via ABC system (EC 3.6.3.21), encoded by g.240107.CDS.1295 and unknown gene and g.240107.CDS.1315. MetaNetX MNXR2704.
- L-glutamate [extracellular space] + Sodium [extracellular space] <=> L-glutamate [cytosol] + Sodium [cytosol]. Na+/glutamate symport (reversible), encoded by g.240107.CDS.2196. MetaNetX MNXR31616.
- ATP [cytosol] + Glycyl-L-asparagine [extracellular space] + H2O [cytosol] => ADP [cytosol] + Glycyl-L-asparagine [cytosol] + H+ [cytosol] + phosphate [cytosol]. Glycyl-L-asparagine transport via ABC system, encoded by g.240107.CDS.2112 or (g.240107.CDS.2189 or g.240107.CDS.982) or (g.240107.CDS.2075 or g.240107.CDS.2195 or g.240107.CDS.398 or g.240107.CDS.176 or g.240107.CDS.2328 or g.240107.CDS.2286). MetaNetX MNXR66738.
- ATP [cytosol] + Glycyl-L-aspartate [extracellular space] + H2O [cytosol] => ADP [cytosol] + Glycyl-L-aspartate [cytosol] + H+ [cytosol] + phosphate [cytosol]. Glycyl-L-aspartate transport via ABC system, encoded by g.240107.CDS.2112 or (g.240107.CDS.982 or g.240107.CDS.2189) or (g.240107.CDS.176 or g.240107.CDS.2075 or g.240107.CDS.2195 or g.240107.CDS.398 or g.240107.CDS.2328 or g.240107.CDS.2286). MetaNetX MNXR66732.
- ATP [cytosol] + glycine betaine [extracellular space] + H2O [cytosol] => ADP [cytosol] + glycine betaine [cytosol] + H+ [cytosol] + phosphate [cytosol]. Glycine betaine transport via ABC system, encoded by (g.240107.CDS.2280 and g.240107.CDS.2037 and g.240107.CDS.2143) or g.240107.CDS.616 or g.240107.CDS.885 or g.240107.CDS.2037. MetaNetX MNXR2744.
- Glycerol 3-phosphate [extracellular space] + H+ [extracellular space] => Glycerol 3-phosphate [cytosol] + H+ [cytosol]. glycerol-3-phosphate transport in via proton symport irreversible, encoded by g.240107.CDS.646.
- ATP [cytosol] + Gly-Cys [extracellular space] + H2O [cytosol] => ADP [cytosol] + Gly-Cys [cytosol] + H+ [cytosol] + phosphate [cytosol]. Gly-Cys ABC transporter, encoded by g.240107.CDS.2112 or (g.240107.CDS.2189 or g.240107.CDS.982) or (g.240107.CDS.2286 or g.240107.CDS.2328 or g.240107.CDS.2075 or g.240107.CDS.2195 or g.240107.CDS.398 or g.240107.CDS.176). MetaNetX MNXR29608.
- Glycerol [cytosol] <=> Glycerol [extracellular space]. Glycerol Transport via Channel, encoded by g.240107.CDS.1136 or g.240107.CDS.195 or g.240107.CDS.1023. MetaNetX MNXR100343.
- ATP [cytosol] + Glycyl-L-glutamine [extracellular space] + H2O [cytosol] => ADP [cytosol] + Glycyl-L-glutamine [cytosol] + H+ [cytosol] + phosphate [cytosol]. Glycyl-L-glutamine transport via ABC system, encoded by g.240107.CDS.2112 or (g.240107.CDS.2189 or g.240107.CDS.982) or (g.240107.CDS.2286 or g.240107.CDS.2328 or g.240107.CDS.2075 or g.240107.CDS.2195 or g.240107.CDS.398 or g.240107.CDS.176). MetaNetX MNXR66739.
- ATP [cytosol] + Glycyl-L-glutamate [extracellular space] + H2O [cytosol] => ADP [cytosol] + Glycyl-L-glutamate [cytosol] + H+ [cytosol] + phosphate [cytosol]. Glycyl-L-glutamate transport via ABC system, encoded by g.240107.CDS.2112 or (g.240107.CDS.2189 or g.240107.CDS.982) or (g.240107.CDS.2075 or g.240107.CDS.398 or g.240107.CDS.2195 or g.240107.CDS.176 or g.240107.CDS.2286 or g.240107.CDS.2328). MetaNetX MNXR66729.
- Glycylleucine [extracellular space] + H+ [extracellular space] => Glycylleucine [cytosol] + H+ [cytosol]. Transport of Glycylleucine by the Apical Pept1 Amino Acid Transporters, encoded by g.240107.CDS.2112 or (g.240107.CDS.2189 or g.240107.CDS.982) or (g.240107.CDS.176 or g.240107.CDS.2075 or g.240107.CDS.2195 or g.240107.CDS.398 or g.240107.CDS.2328 or g.240107.CDS.2286). MetaNetX MNXR100350.
- ATP [cytosol] + Glycyl-L-methionine [extracellular space] + H2O [cytosol] => ADP [cytosol] + Glycyl-L-methionine [cytosol] + H+ [cytosol] + phosphate [cytosol]. Glycyl-L-methionine transport via ABC system, encoded by g.240107.CDS.2112 or (g.240107.CDS.2189 or g.240107.CDS.982) or (g.240107.CDS.2286 or g.240107.CDS.2328 or g.240107.CDS.398 or g.240107.CDS.2195 or g.240107.CDS.2075 or g.240107.CDS.176). MetaNetX MNXR66730.
- ATP [cytosol] + Glycylphenylalanine [extracellular space] + H2O [cytosol] => ADP [cytosol] + Glycylphenylalanine [cytosol] + H+ [cytosol] + phosphate [cytosol]. Glycyl-L-phenylalanine transport via ABC system, encoded by g.240107.CDS.2112 or (g.240107.CDS.982 or g.240107.CDS.2189) or (g.240107.CDS.2286 or g.240107.CDS.2328 or g.240107.CDS.176 or g.240107.CDS.2195 or g.240107.CDS.398 or g.240107.CDS.2075). MetaNetX MNXR29610.
- ATP [cytosol] + Glycylproline [extracellular space] + H2O [cytosol] => ADP [cytosol] + Glycylproline [cytosol] + H+ [cytosol] + phosphate [cytosol]. Glycyl-L-proline transport via ABC system, encoded by g.240107.CDS.2112 or (g.240107.CDS.2189 or g.240107.CDS.982) or (g.240107.CDS.2286 or g.240107.CDS.2328 or g.240107.CDS.2075 or g.240107.CDS.2195 or g.240107.CDS.398 or g.240107.CDS.176). MetaNetX MNXR27780.
- ATP [cytosol] + Glycyl-L-tyrosine [extracellular space] + H2O [cytosol] => ADP [cytosol] + Glycyl-L-tyrosine [cytosol] + H+ [cytosol] + phosphate [cytosol]. Glycyl-L-tyrosine transport via ABC system, encoded by g.240107.CDS.2112 or (g.240107.CDS.2189 or g.240107.CDS.982) or (g.240107.CDS.2075 or g.240107.CDS.398 or g.240107.CDS.2195 or g.240107.CDS.176 or g.240107.CDS.2286 or g.240107.CDS.2328). MetaNetX MNXR29611.